Organism: Physcomitrium patens. Proteins placed by automatic annotation (unreviewed entries).

Sub-pathway: CO(2) and NH(3) from urea (urease route)
Step 1 of 1: urease (EC 3.5.1.5). Genes: LOC112276846 (A9TNN7)
  urea + 2 H2O + H(+) = hydrogencarbonate + 2 NH4(+) [RHEA:20557]

Pathway: urea degradation (nitrogen metabolism) in Physcomitrium patens.
